Pathway: Atrazine degradation - Gloeothece citriformis
KEGG pathway cyc00791
Organism: Gloeothece citriformis (Prokaryotes > Bacteria > Cyanobacteriota > Gloeothece)
Projected from a reference pathway through KEGG orthologs, so not all of it need apply to this organism.
Class: Metabolism > Xenobiotics biodegradation and metabolism

Reactions:
* Urea => CO2. Urea + H2O <=> CO2 + 2 Ammonia (R00131, EC 3.5.1.5). Catalysed by urease subunit alpha: PCC7424_4417; urease subunit beta: PCC7424_4412; urease subunit gamma: PCC7424_4411.
* Urea => HCO3-. Urea + 2 H2O <=> HCO3- + 2 Ammonia (R13420, EC 3.5.1.5). Catalysed by urease subunit alpha: PCC7424_4417; urease subunit beta: PCC7424_4412; urease subunit gamma: PCC7424_4411.
* 1-Carboxybiuret => Urea-1,3-dicarboxylate. 1-Carboxybiuret + H2O <=> Urea-1,3-dicarboxylate + Ammonia (R12333, EC 3.5.1.131). Catalysed by 1-carboxybiuret hydrolase: PCC7424_2155.
